Pyrimidine metabolism - Brevibacterium casei
KEGG pathway bcau00240
Organism: Brevibacterium casei (Prokaryotes > Bacteria > Actinomycetota > Brevibacterium)
Genes are placed on KEGG's reference pathway by orthology. The organism may not use every step.
Only part of this genome's gene assignments is listed here.
Class: Metabolism > Nucleotide metabolism

## Pyrimidine deoxyribonucleotide biosynthesis, UDP => dTTP (module M00938, complete in this genome)
1) UDP => dUDP. dUDP + Thioredoxin disulfide + H2O <=> Thioredoxin + UDP (R02018, EC 1.17.4.1). Catalysed by ribonucleoside-diphosphate reductase alpha chain: nrdE (I6G59_17000); ribonucleoside-diphosphate reductase beta chain: nrdF (I6G59_16995).
2) dUDP <=> dUTP. ATP + dUDP <=> ADP + dUTP (R02331, EC 2.7.4.6). Catalysed by nucleoside-diphosphate kinase: ndk (I6G59_11615).
3) dUTP => dUMP. dUTP + H2O <=> dUMP + Diphosphate (R02100, EC 3.6.1.23). Catalysed by dUTP diphosphatase: dut (I6G59_14025).
4) dUMP => dTMP. 5,10-Methylenetetrahydrofolate + dUMP + NADPH + H+ <=> Tetrahydrofolate + dTMP + NADP+ (R06613, EC 2.1.1.148). Catalysed by thymidylate synthase (FAD): thyX (I6G59_15660).
5) dTMP => dTDP. ATP + dTMP <=> ADP + dTDP (R02094, EC 2.7.4.9). Catalysed by dTMP kinase: I6G59_17345.
6) dTDP <=> dTTP. ATP + dTDP <=> ADP + dTTP (R02093, EC 2.7.4.6). Catalysed by nucleoside-diphosphate kinase: ndk.

## Deoxyribonucleotide biosynthesis, ADP/GDP/CDP/UDP => dATP/dGTP/dCTP/dUTP (module M00053, complete in this genome)
1) ADP => dADP. dADP + Thioredoxin disulfide + H2O <=> Thioredoxin + ADP (R02017, EC 1.17.4.1). Catalysed by ribonucleoside-diphosphate reductase alpha chain: nrdE; ribonucleoside-diphosphate reductase beta chain: nrdF.
2) dADP => dATP. ATP + dADP <=> ADP + dATP (R01137, EC 2.7.4.6). Catalysed by nucleoside-diphosphate kinase: ndk.
3) New starting compound: GDP => dGDP. dGDP + Thioredoxin disulfide + H2O <=> GDP + Thioredoxin (R02019, EC 1.17.4.1). Catalysed by ribonucleoside-diphosphate reductase alpha chain: nrdE; ribonucleoside-diphosphate reductase beta chain: nrdF.
4) dGDP => dGTP. ATP + dGDP <=> ADP + dGTP (R01857, EC 2.7.4.6). Catalysed by nucleoside-diphosphate kinase: ndk.
5) New starting compound: CDP => dCDP. dCDP + Thioredoxin disulfide + H2O <=> Thioredoxin + CDP (R02024, EC 1.17.4.1). Catalysed by ribonucleoside-diphosphate reductase alpha chain: nrdE; ribonucleoside-diphosphate reductase beta chain: nrdF.
6) dCDP <=> dCTP. ATP + dCDP <=> ADP + dCTP (R02326, EC 2.7.4.6). Catalysed by nucleoside-diphosphate kinase: ndk.
7) New starting compound: UDP => dUDP. Reaction R02018 (nrdE, nrdF), as in step 1 of module M00938.
8) dUDP <=> dUTP. Reaction R02331 (ndk), as in step 2 of module M00938.

## Further reactions
  L-Glutamine => Carbamoyl phosphate. 2 ATP + L-Glutamine + HCO3- + H2O <=> 2 ADP + Orthophosphate + L-Glutamate + Carbamoyl phosphate (R00575, EC 6.3.5.5). Catalysed by carbamoyl-phosphate synthase large subunit: carB (I6G59_13420); carbamoyl-phosphate synthase small subunit: carA (I6G59_13425).
  Orotidine 5'-phosphate => UMP. Orotidine 5'-phosphate <=> UMP + CO2 (R00965, EC 4.1.1.23). Catalysed by orotidine-5'-phosphate decarboxylase: pyrF (I6G59_13415).
  UDP <=> UTP. ATP + UDP <=> ADP + UTP (R00156, EC 2.7.4.6). Catalysed by nucleoside-diphosphate kinase: ndk.
  CTP <=> CDP. ATP + CDP <=> ADP + CTP (R00570, EC 2.7.4.6). Catalysed by nucleoside-diphosphate kinase: ndk.
  Uracil => UMP. UMP + Diphosphate <=> Uracil + 5-Phospho-alpha-D-ribose 1-diphosphate (R00966, EC 2.4.2.9). Catalysed by uracil phosphoribosyltransferase: upp (I6G59_07180); pyrimidine operon attenuation protein / uracil phosphoribosyltransferase: pyrR (I6G59_13445).
  UMP => Uridine. UMP + H2O <=> Uridine + Orthophosphate (R00963, EC 3.1.3.5). Catalysed by 5'-nucleotidase: I6G59_07960.
  Uridine => UMP. ATP + Uridine <=> ADP + UMP (R00964, EC 2.7.1.48). Catalysed by uridine kinase: udk (I6G59_07090).
  Uridine => UMP. UTP + Uridine <=> UDP + UMP (R00967). Catalysed by uridine kinase: udk.
  Uridine => UMP. GTP + Uridine <=> GDP + UMP (R00968, EC 2.7.1.48). Catalysed by uridine kinase: udk.
  Uridine => UMP. ITP + Uridine <=> IDP + UMP (R00970). Catalysed by uridine kinase: udk.
  Uridine => UMP. dGTP + Uridine <=> dGDP + UMP (R01880). Catalysed by uridine kinase: udk.
  Uridine => UMP. dTTP + Uridine <=> dTDP + UMP (R02097). Catalysed by uridine kinase: udk.
  Uridine => UMP. dCTP + Uridine <=> dCDP + UMP (R02327). Catalysed by uridine kinase: udk.
  Uridine => UMP. dUTP + Uridine <=> dUDP + UMP (R02332). Catalysed by uridine kinase: udk.
  dUMP => dUDP. ATP + dUMP <=> ADP + dUDP (R02098, EC 2.7.4.9). Catalysed by dTMP kinase: I6G59_17345.
  dUMP => Deoxyuridine. dUMP + H2O <=> Deoxyuridine + Orthophosphate (R02102, EC 3.1.3.5). Catalysed by 5'-nucleotidase: I6G59_07960.
  Deoxyuridine => dUMP. ATP + Deoxyuridine <=> ADP + dUMP (R02099, EC 2.7.1.21). Catalysed by thymidine kinase: I6G59_10945.
  dTMP => Thymidine. dTMP + H2O <=> Thymidine + Orthophosphate (R01569, EC 3.1.3.5). Catalysed by 5'-nucleotidase: I6G59_07960.
  Thymidine => dTMP. ATP + Thymidine <=> ADP + dTMP (R01567, EC 2.7.1.21). Catalysed by thymidine kinase: I6G59_10945.
  Cytidine => CMP. ATP + Cytidine <=> ADP + CMP (R00513, EC 2.7.1.48). Catalysed by uridine kinase: udk.
  CMP => Cytidine. CMP + H2O <=> Cytidine + Orthophosphate (R00511, EC 3.1.3.5). Catalysed by 5'-nucleotidase: I6G59_07960.
  Cytidine => CMP. UTP + Cytidine <=> UDP + CMP (R00516). Catalysed by uridine kinase: udk.
  CMP <=> CDP. ATP + CMP <=> ADP + CDP (R00512, EC 2.7.4.25). Catalysed by CMP/dCMP kinase: cmk (I6G59_14435).
  dCMP => Deoxycytidine. dCMP + H2O <=> Deoxycytidine + Orthophosphate (R01664, EC 3.1.3.5). Catalysed by 5'-nucleotidase: I6G59_07960.
  dCMP <=> dCDP. ATP + dCMP <=> ADP + dCDP (R01665, EC 2.7.4.25). Catalysed by CMP/dCMP kinase: cmk.
  2'-Deoxy-5-hydroxymethylcytidine-5'-diphosphate => 2'-Deoxy-5-hydroxymethylcytidine-5'-triphosphate. 2'-Deoxy-5-hydroxymethylcytidine-5'-diphosphate + ATP <=> 2'-Deoxy-5-hydroxymethylcytidine-5'-triphosphate + ADP (R00139, EC 2.7.4.6). Catalysed by nucleoside-diphosphate kinase: ndk.
  Cytidine => CMP. GTP + Cytidine <=> GDP + CMP (R00517, EC 2.7.1.48). Catalysed by uridine kinase: udk.
  Cytidine => CMP. dATP + Cytidine <=> dADP + CMP (R01548). Catalysed by uridine kinase: udk.
  Cytidine => CMP. dGTP + Cytidine <=> dGDP + CMP (R02091). Catalysed by uridine kinase: udk.
  Cytidine => CMP. dCTP + Cytidine <=> dCDP + CMP (R02371). Catalysed by uridine kinase: udk.
  Cytidine => CMP. dUTP + Cytidine <=> dUDP + CMP (R02372). Catalysed by uridine kinase: udk.

## Modules complete in this genome
  Deoxyribonucleotide biosynthesis, ADP/GDP/CDP/UDP => dATP/dGTP/dCTP/dUTP (M00053)
  Pyrimidine deoxyribonucleotide biosynthesis, UDP => dTTP (M00938)
